A KEGG organism pathway
Organism: Photobacterium atrarenae (Prokaryotes > Bacteria > other Gammaproteobacteria > Photobacterium)
The steps and any description are KEGG's general ones. This genome's genes are matched to them by orthology.
Only part of this genome's gene assignments is listed here.

Reactions
  L-Tyrosine => L-Tyrosyl-tRNA(Tyr). ATP + L-Tyrosine + tRNA(Tyr) <=> AMP + Diphosphate + L-Tyrosyl-tRNA(Tyr) (R02918, EC 6.1.1.1). Catalysed by tyrosyl-tRNA synthetase: tyrS (NNL38_04210), tyrS (NNL38_13495).
  L-Alanine => L-Alanyl-tRNA. ATP + L-Alanine + tRNA(Ala) <=> AMP + Diphosphate + L-Alanyl-tRNA (R03038, EC 6.1.1.7). Catalysed by alanyl-tRNA synthetase: alaS (NNL38_02545), NNL38_12455.
  L-Arginine => L-Arginyl-tRNA(Arg). ATP + L-Arginine + tRNA(Arg) <=> AMP + Diphosphate + L-Arginyl-tRNA(Arg) (R03646, EC 6.1.1.19). Catalysed by arginyl-tRNA synthetase: argS (NNL38_04570).
  L-Asparagine => L-Asparaginyl-tRNA(Asn). ATP + L-Asparagine + tRNA(Asn) <=> AMP + Diphosphate + L-Asparaginyl-tRNA(Asn) (R03648, EC 6.1.1.22). Catalysed by asparaginyl-tRNA synthetase: asnS (NNL38_05800).
  L-Cysteine => L-Cysteinyl-tRNA(Cys). ATP + L-Cysteine + tRNA(Cys) <=> AMP + Diphosphate + L-Cysteinyl-tRNA(Cys) (R03650, EC 6.1.1.16). Catalysed by cysteinyl-tRNA synthetase: cysS (NNL38_04725).
  L-Glutamine => Glutaminyl-tRNA. ATP + L-Glutamine + tRNA(Gln) <=> AMP + Diphosphate + Glutaminyl-tRNA (R03652, EC 6.1.1.18). Catalysed by glutaminyl-tRNA synthetase: glnS (NNL38_04390).
  Glycine => Glycyl-tRNA(Gly). ATP + Glycine + tRNA(Gly) <=> AMP + Diphosphate + Glycyl-tRNA(Gly) (R03654, EC 6.1.1.14). Catalysed by glycyl-tRNA synthetase alpha chain: glyQ (NNL38_00040); glycyl-tRNA synthetase beta chain: glyS (NNL38_00035).
  L-Histidine => L-Histidyl-tRNA(His). ATP + L-Histidine + tRNA(His) <=> AMP + Diphosphate + L-Histidyl-tRNA(His) (R03655, EC 6.1.1.21). Catalysed by histidyl-tRNA synthetase: hisS (NNL38_12475).
  L-Isoleucine => L-Isoleucyl-tRNA(Ile). ATP + L-Isoleucine + tRNA(Ile) <=> AMP + Diphosphate + L-Isoleucyl-tRNA(Ile) (R03656, EC 6.1.1.5). Catalysed by isoleucyl-tRNA synthetase: ileS (NNL38_13200), ileS (NNL38_23520).
  L-Leucine => L-Leucyl-tRNA. ATP + L-Leucine + tRNA(Leu) <=> AMP + Diphosphate + L-Leucyl-tRNA (R03657, EC 6.1.1.4). Catalysed by leucyl-tRNA synthetase: leuS (NNL38_03415).
  L-Lysine => L-Lysyl-tRNA. ATP + L-Lysine + tRNA(Lys) <=> AMP + Diphosphate + L-Lysyl-tRNA (R03658, EC 6.1.1.6). Catalysed by lysyl-tRNA synthetase, class II: lysS (NNL38_13305).
  L-Methionine => L-Methionyl-tRNA. ATP + L-Methionine + tRNA(Met) <=> AMP + Diphosphate + L-Methionyl-tRNA (R03659, EC 6.1.1.10). Catalysed by methionyl-tRNA synthetase: metG (NNL38_10655), NNL38_16975.
  L-Methionyl-tRNA + 10-Formyltetrahydrofolate <=> Tetrahydrofolate + N-Formylmethionyl-tRNA (R03940, EC 2.1.2.9). Catalysed by methionyl-tRNA formyltransferase: fmt (NNL38_15815).
  L-Phenylalanine => L-Phenylalanyl-tRNA(Phe). ATP + L-Phenylalanine + tRNA(Phe) <=> AMP + Diphosphate + L-Phenylalanyl-tRNA(Phe) (R03660, EC 6.1.1.20). Catalysed by phenylalanyl-tRNA synthetase alpha chain: NNL38_04145, pheS (NNL38_09275); phenylalanyl-tRNA synthetase beta chain: pheT (NNL38_09270).
  L-Proline => L-Prolyl-tRNA(Pro). ATP + L-Proline + tRNA(Pro) <=> AMP + Diphosphate + L-Prolyl-tRNA(Pro) (R03661, EC 6.1.1.15). Catalysed by prolyl-tRNA synthetase: NNL38_03120.
  L-Serine => L-Seryl-tRNA(Ser). ATP + L-Serine + tRNA(Ser) <=> AMP + Diphosphate + L-Seryl-tRNA(Ser) (R03662, EC 6.1.1.11). Catalysed by seryl-tRNA synthetase: serS (NNL38_10670).
  L-Threonine => L-Threonyl-tRNA(Thr). ATP + L-Threonine + tRNA(Thr) <=> AMP + Diphosphate + L-Threonyl-tRNA(Thr) (R03663, EC 6.1.1.3). Catalysed by threonyl-tRNA synthetase: thrS (NNL38_09300), thrS (NNL38_21935).
  L-Tryptophan => L-Tryptophanyl-tRNA(Trp). ATP + L-Tryptophan + tRNA(Trp) <=> AMP + Diphosphate + L-Tryptophanyl-tRNA(Trp) (R03664, EC 6.1.1.2). Catalysed by tryptophanyl-tRNA synthetase: trpS (NNL38_01145), trpS (NNL38_17345).
  L-Valine => L-Valyl-tRNA(Val). ATP + L-Valine + tRNA(Val) <=> AMP + Diphosphate + L-Valyl-tRNA(Val) (R03665, EC 6.1.1.9). Catalysed by valyl-tRNA synthetase: NNL38_13740.
  L-Aspartate => L-Aspartyl-tRNA(Asp). tRNA(Asp) + L-Aspartate + ATP <=> L-Aspartyl-tRNA(Asp) + Diphosphate + AMP (R05577, EC 6.1.1.12). Catalysed by aspartyl-tRNA synthetase: aspS (NNL38_04795).
  L-Glutamate => L-Glutamyl-tRNA(Glu). tRNA(Glu) + L-Glutamate + ATP <=> L-Glutamyl-tRNA(Glu) + Diphosphate + AMP (R05578, EC 6.1.1.17). Catalysed by glutamyl-tRNA synthetase: gltX (NNL38_12000).
  L-Serine => L-Seryl-tRNA(Sec). ATP + L-Serine + tRNA(Sec) <=> AMP + Diphosphate + L-Seryl-tRNA(Sec) (R08218, EC 6.1.1.11). Catalysed by seryl-tRNA synthetase: serS.

Other genes on the map
  NNL38_02605: tRNA-Arg [K14219]
  NNL38_02075: tRNA-Asn [K14220]
  NNL38_02115: tRNA-Asn [K14220]
  NNL38_02130: tRNA-Asn [K14220]
  NNL38_02145: tRNA-Asn [K14220]
  NNL38_15735: tRNA-Asp [K14221]
  NNL38_06070: tRNA-Cys [K14222]
  NNL38_06235: tRNA-Cys [K14222]
  NNL38_00225: tRNA-His [K14226]
  NNL38_01440: tRNA-Ile [K14227]
  NNL38_02135: tRNA-Phe [K14231]
  NNL38_15730: tRNA-Trp [K14235]
  NNL38_03935: tRNA-Tyr [K14236]
  NNL38_03955: tRNA-Tyr [K14236]

Name of this pathway: Aminoacyl-tRNA biosynthesis - Photobacterium atrarenae
KEGG pathway pate00970
Class: Genetic Information Processing > Translation
